# Toxoplasmosis - Pan paniscus (bonobo)
KEGG pathway pps05145
Organism: Pan paniscus (bonobo) (Eukaryotes > Animals > Mammals > Primates)
Projected from a reference pathway through KEGG orthologs, so not all of it need apply to this organism.
Class: Human Diseases > Infectious disease: parasitic

Interactions and regulation (reference wiring, genes placed by orthology):
Key: -> activation, -| inhibition, => induced expression, =| repressed expression, --- binding, -+- dissociation, ..> indirect effect, -/- lost interaction, ... state change.
IFNG --- IFNGR1/IFNGR2
IFNGR1/IFNGR2 --- JAK1/JAK2
JAK1/JAK2 -> STAT1 (phosphorylation)
STAT1 -> CIITA
STAT1 => IRGM; NOS2
CIITA => 100967376 [MHC2] group (100967376 [MHC2], 100967723 [MHC2], MHC-DMB, 100968989 [MHC2], 100970847 [MHC2], 100972641 [MHC2], 100972994 [MHC2], 100973583 [MHC2], 100979649 [MHC2], 100986750 [MHC2], 100987081 [MHC2], 100987433 [MHC2], 100993508 [MHC2], 100993847 [MHC2], 100994561 [MHC2], 100995226 [MHC2], 100995577 [MHC2], 134730587 [MHC2])
LY96 --- TLR4
TLR4 -> MYD88
MYD88 -> IRAK1/IRAK4
IRAK1/IRAK4 -> TRAF6
TRAF6 -> the complex of TAB1/TAB2 + MAP3K7
SOCS1 -| JAK1/JAK2 (binding/association)
LAMC1 group (LAMC1, LAMB1, LAMA1, LAMA2, LAMA5, LAMA3, LAMA4, LAMB2, LAMB3, LAMB4, LAMC2, LAMC3) --- ITGA6/ITGB1
HSPA8 group (HSPA8, HSPA1B, HSPA1A, HSPA1L, HSPA6, 100968349 [HSPA1_6_8], 100981595 [HSPA1_6_8], 117976058 [HSPA1_6_8]) --- TLR2
TLR2 -> MYD88
MAP3K7 -> MAP2K6/100975020 [MAP2K3]/117978302 [MAP2K3]; CHUK group (CHUK, IKBKB, IKBKG, 117977645 [IKBKG]) (phosphorylation)
MAP3K7 -> MAPK8/MAPK10/MAPK9; MAPK3/MAPK1 (phosphorylation, indirect effect)
MAP2K6/100975020 [MAP2K3]/117978302 [MAP2K3] -> MAPK11 group (MAPK11, MAPK12, MAPK13, MAPK14) (phosphorylation)
CHUK group phosphorylates NFKBIA/NFKBIB
NFKBIA/NFKBIB -+- NFKB1/RELA
NFKB1/RELA => NOS2; IL12A/IL12B; TNF; BCL2/BCL2L1; BIRC2 group (BIRC2, BIRC3, XIAP, BIRC7, 100970113 [XIAP], 100971253 [XIAP])
BIRC2 group -| CASP9; CASP3
CASP9 -> CASP3
TNF --- TNFRSF1A
TNFRSF1A -> CASP8 (indirect effect)
CASP8 -> CASP3
CD40LG --- CD40
CD40 => IL12A/IL12B (indirect effect)
GNAI3 group (GNAI3, GNAI2, GNAI1, GNAO1) -> PIK3CG/PIK3R6/PIK3R5 (indirect effect)
PIK3CG/PIK3R6/PIK3R5 -> PDPK1/100971139 [PDPK1] via Phosphatidylinositol-3,4,5-trisphosphate
PDPK1/100971139 [PDPK1] -> AKT3/AKT1/AKT2 (phosphorylation)
AKT3/AKT1/AKT2 -| BAD (phosphorylation)
CYCS group (CYCS, 100969626 [CYC], 103785895 [CYC], 106634335 [CYC], 106634558 [CYC], 106635123 [CYC], 106635415 [CYC], 117975808 [CYC], 117976221 [CYC], 117981750 [CYC], 129397948 [CYC]) -> CASP9
PPIF -> CCR5
CCR5 -> GNAI3 group
GNAI3 group => IL12A/IL12B (indirect effect)
ALOX5 is linked to Lipoxin A4 (relation type not given)
IL10 --- IL10RA/IL10RB
IL10RA/IL10RB --- JAK1/TYK2
JAK1/TYK2 -> STAT3 (phosphorylation)
STAT3 =| IL12A/IL12B (indirect effect)

Genes:
ALOX5 (100979027): polyunsaturated fatty acid 5-lipoxygenase [K00461; EC 1.13.11.34]
BAD (100988665): bcl2-associated agonist of cell death [K02158]
BCL2 (100992951): apoptosis regulator Bcl-2 [K02161]
CASP3 (100974934): caspase-3 isoform X1 [K02187; EC 3.4.22.56]
NFKB1 (100979341): nuclear factor NF-kappa-B p105 subunit isoform X1 [K02580]
NFKBIB (100980612): NF-kappa-B inhibitor beta isoform X1 [K02581]
TNF (100977674): tumor necrosis factor [K03156]
TNFRSF1A (100983212): tumor necrosis factor receptor superfamily member 1A [K03158]
CD40 (100974274): tumor necrosis factor receptor superfamily member 5 isoform X2 [K03160]
CD40LG (100975410): CD40 ligand [K03161]
TRAF6 (100983960): TNF receptor-associated factor 6 [K03175; EC 2.3.2.27]
100968349: heat shock cognate 71 kDa protein-like [K03283]
HSPA8 (100974669): heat shock cognate 71 kDa protein [K03283]
HSPA1B (100975645): heat shock 70 kDa protein 1B [K03283]
HSPA1A (100975983): heat shock 70 kDa protein 1A [K03283]
100981595: LOW QUALITY PROTEIN: heat shock cognate 71 kDa protein-like [K03283]
HSPA1L (100993344): heat shock 70 kDa protein 1-like isoform X1 [K03283]
HSPA6 (117976053): heat shock 70 kDa protein 6 [K03283]
117976058: LOW QUALITY PROTEIN: heat shock 70 kDa protein 6-like [K03283]
CCR5 (100970679): C-C chemokine receptor type 5 [K04180]
MAPK3 (100979542): mitogen-activated protein kinase 3 isoform X1 [K04371; EC 2.7.11.24]
MAPK1 (100995567): mitogen-activated protein kinase 1 [K04371; EC 2.7.11.24]
CASP8 (100978497): caspase-8 isoform X1 [K04398; EC 3.4.22.61]
CASP9 (100992567): caspase-9 isoform X1 [K04399; EC 3.4.22.62]
TAB1 (100985128): TGF-beta-activated kinase 1 and MAP3K7-binding protein 1 [K04403]
TAB2 (100992480): TGF-beta-activated kinase 1 and MAP3K7-binding protein 2 isoform X1 [K04404]
MAP3K7 (100974026): mitogen-activated protein kinase kinase kinase 7 isoform X1 [K04427; EC 2.7.11.25]
100975020: dual specificity mitogen-activated protein kinase kinase 3 isoform X5 [K04432; EC 2.7.12.2]
117978302: dual specificity mitogen-activated protein kinase kinase 3 isoform X1 [K04432; EC 2.7.12.2]
MAP2K6 (100972424): dual specificity mitogen-activated protein kinase kinase 6 isoform X2 [K04433; EC 2.7.12.2]
MAPK8 (100982480): mitogen-activated protein kinase 8 isoform X1 [K04440; EC 2.7.11.24]
MAPK10 (100984173): mitogen-activated protein kinase 10 isoform X5 [K04440; EC 2.7.11.24]
MAPK9 (100990080): mitogen-activated protein kinase 9 isoform X1 [K04440; EC 2.7.11.24]
MAPK11 (100980937): mitogen-activated protein kinase 11 isoform X1 [K04441; EC 2.7.11.24]
MAPK12 (100981268): mitogen-activated protein kinase 12 isoform X1 [K04441; EC 2.7.11.24]
MAPK13 (100982544): mitogen-activated protein kinase 13 isoform X4 [K04441; EC 2.7.11.24]
MAPK14 (100983649): mitogen-activated protein kinase 14 isoform X4 [K04441; EC 2.7.11.24]
JAK2 (100979742): tyrosine-protein kinase JAK2 isoform X1 [K04447; EC 2.7.10.2]
AKT3 (100969217): RAC-gamma serine/threonine-protein kinase isoform X3 [K04456; EC 2.7.11.1]
AKT1 (100969444): RAC-alpha serine/threonine-protein kinase [K04456; EC 2.7.11.1]
AKT2 (100991804): RAC-beta serine/threonine-protein kinase isoform X1 [K04456; EC 2.7.11.1]
CHUK (100995228): inhibitor of nuclear factor kappa-B kinase subunit alpha isoform X1 [K04467; EC 2.7.11.10]
GNAO1 (100991540): guanine nucleotide-binding protein G(o) subunit alpha isoform X1 [K04534]
BCL2L1 (100979809): bcl-2-like protein 1 isoform X2 [K04570]
GNAI3 (100968961): guanine nucleotide-binding protein G(i) subunit alpha-3 [K04630]
GNAI2 (100974334): guanine nucleotide-binding protein G(i) subunit alpha-2 isoform X1 [K04630]
GNAI1 (100985590): guanine nucleotide-binding protein G(i) subunit alpha-1 isoform X3 [K04630]
IFNG (100991779): interferon gamma [K04687]
STAT3 (100987766): signal transducer and activator of transcription 3 isoform X7 [K04692]
SOCS1 (117976196): suppressor of cytokine signaling 1 [K04694]
100970113: LOW QUALITY PROTEIN: baculoviral IAP repeat-containing protein 8 [K04725; EC 2.3.2.27]
100971253: LOW QUALITY PROTEIN: E3 ubiquitin-protein ligase XIAP [K04725; EC 2.3.2.27]
XIAP (100993738): E3 ubiquitin-protein ligase XIAP isoform X1 [K04725; EC 2.3.2.27]
MYD88 (100996159): myeloid differentiation primary response protein MyD88 [K04729]
IRAK1 (100981891): interleukin-1 receptor-associated kinase 1 isoform X2 [K04730; EC 2.7.11.1]
IRAK4 (100968191): interleukin-1 receptor-associated kinase 4 isoform X1 [K04733; EC 2.7.11.1]
NFKBIA (100972867): NF-kappa-B inhibitor alpha [K04734]
RELA (100988429): transcription factor p65 isoform X1 [K04735]
IFNGR1 (100994342): interferon gamma receptor 1 isoform X1 [K05132]
IFNGR2 (100988947): interferon gamma receptor 2 isoform X1 [K05133]
IL10RA (100982658): interleukin-10 receptor subunit alpha isoform X1 [K05134]
IL10RB (100996136): interleukin-10 receptor subunit beta isoform X2 [K05135]
LY96 (100993692): lymphocyte antigen 96 [K05400]
IL12A (100979574): interleukin-12 subunit alpha [K05406]
IL12B (100989950): interleukin-12 subunit beta [K05425]
IL10 (100990760): interleukin-10 isoform X1 [K05443]
LAMC1 (100968935): laminin subunit gamma-1 [K05635]
LAMB1 (100994583): laminin subunit beta-1 isoform X1 [K05636]
LAMA1 (100990839): laminin subunit alpha-1 isoform X2 [K05637]
LAMA2 (100995714): laminin subunit alpha-2 [K05637]
ITGB1 (100992059): integrin beta-1 [K05719]
LAMA5 (100971419): laminin subunit alpha-5 isoform X2 [K06240]
LAMA3 (100977893): laminin subunit alpha-3 isoform X2 [K06240]
LAMA4 (100973904): laminin subunit alpha-4 isoform X1 [K06241]
LAMB2 (100969648): laminin subunit beta-2 isoform X1 [K06243]
LAMB3 (100980738): laminin subunit beta-3 [K06244]
LAMB4 (100995715): laminin subunit beta-4 isoform X1 [K06245]
LAMC2 (100967996): laminin subunit gamma-2 isoform X2 [K06246]
LAMC3 (100995906): laminin subunit gamma-3 isoform X2 [K06247]
100971139: LOW QUALITY PROTEIN: putative 3-phosphoinositide-dependent protein kinase 2 [K06276; EC 2.7.11.1]
PDPK1 (100981220): 3-phosphoinositide-dependent protein kinase 1 isoform X1 [K06276; EC 2.7.11.1]
ITGA6 (100967602): integrin alpha-6 isoform X1 [K06485]
100967376: RLA class II histocompatibility antigen, DP alpha-1 chain-like [K06752]
100967723: HLA class II histocompatibility antigen, DO alpha chain isoform X3 [K06752]
MHC-DMB (100968410): HLA class II histocompatibility antigen, DM beta chain isoform X1 [K06752]
100968989: HLA class II histocompatibility antigen, DM alpha chain isoform X3 [K06752]
100970847: HLA class II histocompatibility antigen, DO beta chain [K06752]
100972641: HLA class II histocompatibility antigen, DQ beta 2 chain isoform X3 [K06752]
100972994: HLA class II histocompatibility antigen, DQ beta 1 chain isoform X2 [K06752]
100973583: HLA class II histocompatibility antigen, DQ alpha 2 chain [K06752]
100979649: HLA class II histocompatibility antigen, DQ alpha 1 chain [K06752]
100986750: HLA class II histocompatibility antigen, DRB1 beta chain [K06752]
100987081: HLA class II histocompatibility antigen, DR alpha chain [K06752]
100987433: HLA class II histocompatibility antigen, DRB1-10 beta chain-like [K06752]
100993508: HLA class II histocompatibility antigen, DQ alpha 1 chain [K06752]
100993847: HLA class II histocompatibility antigen, DQ beta 1 chain-like [K06752]
100994561: HLA class II histocompatibility antigen, DP beta 1 chain-like isoform X1 [K06752]
100995226: HLA class II histocompatibility antigen, DP beta 1 chain [K06752]
100995577: HLA class II histocompatibility antigen, DP alpha 1 chain isoform X1 [K06752]
134730587: HLA class II histocompatibility antigen, DR beta 5 chain [K06752]
IKBKB (100989390): inhibitor of nuclear factor kappa-B kinase subunit beta isoform X1 [K07209; EC 2.7.11.10]
IKBKG (100987483): NF-kappa-B essential modulator isoform X1 [K07210]
117977645: NF-kappa-B essential modulator-like isoform X1 [K07210]
CIITA (100973925): MHC class II transactivator isoform X4 [K08060; EC 2.7.11.1]
100969626: cytochrome c [K08738]
CYCS (100986481): cytochrome c [K08738]
103785895: cytochrome c [K08738]
106634335: cytochrome c [K08738]
106634558: cytochrome c [K08738]
106635123: cytochrome c [K08738]
106635415: cytochrome c [K08738]
117975808: cytochrome c [K08738]
117976221: cytochrome c [K08738]
117981750: cytochrome c [K08738]
129397948: cytochrome c [K08738]
PPIF (100970528): peptidyl-prolyl cis-trans isomerase F, mitochondrial [K09565; EC 5.2.1.8]
TLR2 (100994768): toll-like receptor 2 precursor [K10159]
TLR4 (100980644): toll-like receptor 4 precursor [K10160]
JAK1 (100972202): tyrosine-protein kinase JAK1 isoform X1 [K11217; EC 2.7.10.2]
TYK2 (100979090): non-receptor tyrosine-protein kinase TYK2 isoform X1 [K11219; EC 2.7.10.2]
STAT1 (100971620): signal transducer and activator of transcription 1-alpha/beta isoform X2 [K11220]
LDLR (100974202): low-density lipoprotein receptor isoform X1 [K12473]
NOS2 (100976546): nitric oxide synthase, inducible isoform X1 [K13241; EC 1.14.13.39]
TGFB1 (100980947): transforming growth factor beta-1 proprotein isoform X2 [K13375]
TGFB2 (100985755): transforming growth factor beta-2 proprotein isoform X2 [K13376]
TGFB3 (100990987): transforming growth factor beta-3 proprotein [K13377]
IRGM (100995835): immunity-related GTPase family M protein [K14139; EC 3.6.5.-]
BIRC2 (100970636): baculoviral IAP repeat-containing protein 2 isoform X2 [K16060]
BIRC3 (100971429): baculoviral IAP repeat-containing protein 3 isoform X1 [K16060]
BIRC7 (100968658): baculoviral IAP repeat-containing protein 7 isoform X1 [K16061]
PIK3CG (100988420): phosphatidylinositol 4,5-bisphosphate 3-kinase catalytic subunit gamma isoform [K21289; EC 2.7.1.153]
PIK3R6 (100981656): phosphoinositide 3-kinase regulatory subunit 6 [K21290]
PIK3R5 (100981987): phosphoinositide 3-kinase regulatory subunit 5 isoform X1 [K21290]
